Organism: Campylobacter aviculae. Proteins placed by automatic annotation (unreviewed entries).

Other members. Genes: CQA76_04060 (A0A4U7BLH6)

Pathway: phosphatidylethanolamine biosynthesis (phospholipid metabolism) in Campylobacter aviculae.
